Receptor: UNC5C
Organism: Macaca mulatta

Ligands in cell-cell communication lists:
1. DSCAM: listed by ConnectomeDB2025; inferred from the human pair; PMID 22685302
2. FLRT1: listed by ConnectomeDB2025; inferred from the human pair; PMID 26633812
3. FLRT2: listed by ConnectomeDB2025; inferred from the human pair; PMID 26633812
4. FLRT3: listed by ConnectomeDB2025; inferred from the human pair; PMID 26633812
5. NTN1: listed by ConnectomeDB2025; inferred from the human pair; PMID 12810718
6. NTN3: listed by ConnectomeDB2025; inferred from the human pair; PMID 10366627